One subsystem of EMBL GEMs Pseudomonas aestusnigri VGXO14, a genome-scale metabolic model of Pseudomonas aestusnigri VGXO14: 4 reactions and 7 genes.
The model file names no subsystems; reactions are grouped by the subsystem or pathway that their identifiers have in BiGG, VMH, KEGG or MetaCyc, so a group may be only a fragment of its pathway.

1. Methylglyoxal synthase, EC 4.2.3.3
   Dihydroxyacetone phosphate → Methylglyoxal + Phosphate  (cytosol)
   Genes: WP_088274469.1 (can also be spontaneous)

2. Aldose reductase (methylglyoxal), EC 1.1.1.-
   H+ + Methylglyoxal + NADPH → Acetol + NADP+  (cytosol)
   Genes: WP_088274785.1 or WP_088275692.1

3. Lactoylglutathione lyase, EC 4.4.1.5
   Reduced glutathione + Methylglyoxal → (R)-S-Lactoylglutathione  (cytosol)
   Genes: WP_088274299.1 or WP_088276034.1

4. Hydroxyacylglutathione hydrolase, EC 3.1.2.6
   H2O + (R)-S-Lactoylglutathione → Reduced glutathione + H+ + D-Lactate  (cytosol)
   Genes: WP_088276542.1 or WP_088277900.1

Subsystem: Methylglyoxal Metabolism